Fatty Acid Metabolism in Spongiibacter marinus DSM 19753
Subsystem of EMBL GEMs Spongiibacter marinus DSM 19753, a genome-scale metabolic model of Spongiibacter marinus DSM 19753. It holds 4 reactions and 2 genes.
The model file names no subsystems; reactions are grouped by the subsystem or pathway that their identifiers have in BiGG, VMH, KEGG or MetaCyc, so a group may be only a fragment of its pathway.

reaction | equation | compartment | EC | gene rule | PMID
Palmitoyl CoA desaturase  n C160CoA   n C161CoA | H+ + NADPH + O2 + Palmitoyl-CoA (n-C16:0CoA) -> 2 H2O + Hexadecenoyl-CoA (n-C16:1CoA) + NADP+ | cytosol | 1.14.19.1 | WP_027873154.1 or WP_036256526.1 | -
Stearoyl CoA desaturase  n C180CoA   n C181CoA | H+ + NADPH + O2 + Stearoyl-CoA (n-C18:0CoA) -> 2 H2O + NADP+ + Octadecenoyl-CoA (n-C18:1CoA) | cytosol | 1.14.19.1 | WP_036256526.1 | -
FAS200 | 3 H+ + Malonyl-CoA + 2 NADPH + Octadecanoate (n-C18:0) -> CO2 + CoA + H2O + 2 NADP+ + Arachidic acid | cytosol | - | - | -
PLCD | H2O + Phosphatidyl 1D myo inositol -> 1,2-Diacyl-sn-glycerol (dihexadecanoyl, n-C16:0) + H+ + 1D-myo-Inositol 1-phosphate | cytosol | - | - | -